EMBL GEMs Janibacter terrae NBRC 107853: Threonine and Lysine Metabolism
Organism: Janibacter terrae NBRC 107853
13 reactions and 18 genes.
The model file names no subsystems; reactions are grouped by the subsystem or pathway that their identifiers have in BiGG, VMH, KEGG or MetaCyc, so a group may be only a fragment of its pathway.

1. Aspartate kinase (ASPK), EC 2.7.2.4
   L-Aspartate + ATP <=> 4-Phospho-L-aspartate + ADP  (cytosol)
   Genes: WP_068329613.1

2. Aspartate-semialdehyde dehydrogenase (ASAD), EC 1.2.1.11
   L-Aspartate 4-semialdehyde + Nicotinamide adenine dinucleotide phosphate + Phosphate <=> 4-Phospho-L-aspartate + H+ + Nicotinamide adenine dinucleotide phosphate - reduced  (cytosol)
   Genes: WP_068323064.1 or WP_082807782.1

3. L-allo-threonine dehydrogenase (ATHRDHr), EC 1.1.1.381
   L-Allo-threonine + Nicotinamide adenine dinucleotide phosphate <=> L-2-Amino-3-oxobutanoate + H+ + Nicotinamide adenine dinucleotide phosphate - reduced  (cytosol)
   Genes: WP_068326650.1

4. Homoserine dehydrogenase (NADPH) (HSDy), EC 1.1.1.3
   L-Homoserine + Nicotinamide adenine dinucleotide phosphate <=> L-Aspartate 4-semialdehyde + H+ + Nicotinamide adenine dinucleotide phosphate - reduced  (cytosol)
   Genes: WP_068325300.1

5. Dihydrodipicolinate synthase (DHDPS)
   L-Aspartate 4-semialdehyde + Pyruvate => 2,3-Dihydrodipicolinate + H+ + 2 H2O  (cytosol)
   Genes: WP_068321294.1 or WP_068322855.1

6. Dihydrodipicolinate reductase (NADPH) (DHDPRy), EC 1.3.1.26
   2,3-Dihydrodipicolinate + H+ + Nicotinamide adenine dinucleotide phosphate - reduced => Nicotinamide adenine dinucleotide phosphate + 2,3,4,5-Tetrahydrodipicolinate  (cytosol)
   Genes: WP_068322827.1

7. Tetrahydrodipicolinate succinylase (THDPS), EC 2.3.1.117
   H2O + Succinyl-CoA + 2,3,4,5-Tetrahydrodipicolinate => Coenzyme A + N-Succinyl-2-L-amino-6-oxoheptanedioate  (cytosol)
   Genes: WP_068325747.1

8. Succinyldiaminopimelate transaminase (SDPTA), EC 2.6.1.17
   2-Oxoglutarate + N-Succinyl-LL-2,6-diaminoheptanedioate <=> L-Glutamate + N-Succinyl-2-L-amino-6-oxoheptanedioate  (cytosol)
   Genes: WP_068325146.1 or WP_068325758.1

9. Homoserine kinase (HSK), EC 2.7.1.39
   ATP + L-Homoserine => ADP + H+ + O-Phospho-L-homoserine  (cytosol)
   Genes: WP_068325296.1

10. Threonine synthase (THRS), EC 4.2.3.1
   H2O + O-Phospho-L-homoserine => Phosphate + L-Threonine  (cytosol)
   Genes: WP_068325298.1

11. Succinyl-diaminopimelate desuccinylase (SDPDS), EC 3.5.1.18
   H2O + N-Succinyl-LL-2,6-diaminoheptanedioate => LL-2,6-Diaminoheptanedioate + Succinate  (cytosol)
   Genes: WP_068324006.1 or WP_068324489.1 or WP_068325741.1

12. Diaminopimelate epimerase (DAPE), EC 5.1.1.7
   LL-2,6-Diaminoheptanedioate <=> Meso-2,6-Diaminoheptanedioate  (cytosol)
   Genes: WP_068322933.1

13. Diaminopimelate decarboxylase (DAPDC), EC 4.1.1.20
   Meso-2,6-Diaminoheptanedioate + H+ => CO2 + L-Lysine  (cytosol)
   Genes: WP_068325532.1